L-proline biosynthesis in Hyphopichia burtonii NRRL Y-1933

Class: Amino-acid biosynthesis. Proteins placed by automatic annotation (unreviewed entries).

Sub-pathway: L-glutamate 5-semialdehyde from L-glutamate
Step 2 of 2: glutamate-5-semialdehyde dehydrogenase (EC 1.2.1.41). Genes: HYPBUDRAFT_194336 (A0A1E4RP96)
  L-glutamate 5-semialdehyde + phosphate + NADP(+) = L-glutamyl 5-phosphate + NADPH + H(+) [RHEA:19541]

Sub-pathway: L-glutamate 5-semialdehyde from L-ornithine
Step 1 of 1: ornithine aminotransferase (EC 2.6.1.13). Genes: HYPBUDRAFT_171850 (A0A1E4RQQ7)
  a 2-oxocarboxylate + L-ornithine = L-glutamate 5-semialdehyde + an L-alpha-amino acid [RHEA:13877]

Sub-pathway: L-proline from L-glutamate 5-semialdehyde
Step 1 of 1: pyrroline-5-carboxylate reductase (EC 1.5.1.2). Genes: HYPBUDRAFT_3543 (A0A1E4RQP0)
  L-proline + NADP(+) = (S)-1-pyrroline-5-carboxylate + NADPH + 2 H(+) [RHEA:14109]
